Organism: Beta vulgaris subsp. vulgaris
Source: MapMan bin assignment (MapMan store resource 534)

Genes assigned to this bin (3):
- bv6_127870_crju
- bv7_178160_maqt
- bv5_120950_ckay

MapMan bin: Cell division > DNA replication > preinitiation > helicase auxiliary factor (CDT1)
Identifier: 13.1.1.3
Parent bin: Cell division > DNA replication > preinitiation
